Methionine biosynthesis in Bisgaardia hudsonensis M327992

Genome GCF_013377195.1 (Gammaproteobacteria); 5 of 10 orthologous groups present.

- ThrA, Homoserine dehydrogenase (COG0460; EC 1.1.1.3): A6A11_RS06915 (WP_132023269.1, 814 aa)
- MET2, Homoserine O-acetyltransferase (COG2021; EC 2.3.1.31): A6A11_RS06870 (WP_132023253.1, 357 aa)
- MET17, O-acetylhomoserine sulfhydrylase (COG2873; EC 2.5.1.49): A6A11_RS05600 (WP_132022775.1, 422 aa)
- MetE, Methionine synthase II (cobalamin-independent) (COG0620; EC 2.1.1.14): A6A11_RS08910 (WP_132024408.1, 756 aa)
- MetK, S-adenosylmethionine synthetase (COG0192; EC 2.5.1.6): A6A11_RS07790 (WP_132023618.1, 384 aa)
Not found in this genome: MetA (COG1897), MetC (COG0626), MetH1 (COG0646), MetH2 (COG1410), MetK2 (COG1812)
